Organism: Calditerrivibrio nitroreducens DSM 19672. Proteins placed by automatic annotation (unreviewed entries).

Member: UDP-glucose 4-epimerase (EC 5.1.3.2). Genes: Calni_0166 (E4TJ43)
  UDP-alpha-D-glucose = UDP-alpha-D-galactose [RHEA:22168]

Pathway: galactose metabolism (carbohydrate metabolism) in Calditerrivibrio nitroreducens DSM 19672.
